Organism: Chondrus crispus
Source: MapMan bin assignment (Mercator4 X4, Ensembl Plants 39)

Genes assigned to this bin (1):
- petM (cytochrome b6-f complex subunit VII)

MapMan bin: Photosynthesis > photophosphorylation > cytochrome b6/f complex > component PetM/VII
Identifier: 1.1.2.7
Parent bin: Photosynthesis > photophosphorylation > cytochrome b6/f complex
